Organism: Actinobacillus porcitonsillarum. Proteins placed by automatic annotation (unreviewed entries).

Sub-pathway: menaquinol from 1,4-dihydroxy-2-naphthoate
Step 1 of 2: 1,4-dihydroxy-2-naphthoate polyprenyltransferase (EC 2.5.1.74). Genes: menA (DDU33_01415, A0A2U8FGY8)
  an all-trans-polyprenyl diphosphate + 1,4-dihydroxy-2-naphthoate + H(+) = a 2-demethylmenaquinol + CO2 + diphosphate [RHEA:26478]

Not placed at a step:
Member: isochorismate synthase (EC 5.4.4.2). Genes: menF (DDU33_05830, A0A2U8FJ76)
  chorismate = isochorismate [RHEA:18985]
Member: 2-succinyl-5-enolpyruvyl-6-hydroxy-3-cyclohexene-1-carboxylic-acid synthase (EC 2.2.1.9). Genes: menD (DDU33_00890, A0A2U8FGN2)
  isochorismate + 2-oxoglutarate + H(+) = 5-enolpyruvoyl-6-hydroxy-2-succinyl-cyclohex-3-ene-1-carboxylate + CO2 [RHEA:25593]
Member: 2-succinyl-6-hydroxy-2,4-cyclohexadiene-1-carboxylate synthase (EC 4.2.99.20). Genes: menH (DDU33_00885, A0A2U8FGN9)
  5-enolpyruvoyl-6-hydroxy-2-succinyl-cyclohex-3-ene-1-carboxylate = (1R,6R)-6-hydroxy-2-succinyl-cyclohexa-2,4-diene-1-carboxylate + pyruvate [RHEA:25597]
Member: 1,4-dihydroxy-2-naphthoyl-CoA synthase (EC 4.1.3.36). Genes: menB (DDU33_01795, A0A2U8FH60)
  2-succinylbenzoyl-CoA + H(+) = 1,4-dihydroxy-2-naphthoyl-CoA + H2O [RHEA:26562]

Pathway: menaquinone biosynthesis (quinol/quinone metabolism) in Actinobacillus porcitonsillarum.
